A KEGG organism pathway
Organism: Berryella wangjianweii (Prokaryotes > Bacteria > Actinomycetota > Berryella)
Derived from the reference map by orthology, which does not show that the pathway is active here.

[Reaction sequence 1 (genes listed for only part of it)]
1. L-Aspartate => 4-Phospho-L-aspartate. ATP + L-Aspartate <=> ADP + 4-Phospho-L-aspartate (R00480, EC 2.7.2.4). Catalysed by aspartate kinase: HLV38_03705.
2. 4-Phospho-L-aspartate => L-Aspartate 4-semialdehyde. L-Aspartate 4-semialdehyde + Orthophosphate + NADP+ <=> 4-Phospho-L-aspartate + NADPH + H+ (R02291, EC 1.2.1.11). Catalysed by aspartate-semialdehyde dehydrogenase: HLV38_03700.
3. L-Aspartate 4-semialdehyde <=> L-Homoserine. L-Homoserine + NAD+ <=> L-Aspartate 4-semialdehyde + NADH + H+ (R01773, EC 1.1.1.3). Catalysed by homoserine dehydrogenase: HLV38_05690. Alternatively: L-Homoserine + NADP+ <=> L-Aspartate 4-semialdehyde + NADPH + H+ (R01775, EC 1.1.1.3). Catalysed by homoserine dehydrogenase: HLV38_05690.
4. L-Homoserine => O-Phospho-L-homoserine. Reaction R01771. No gene is listed for this step.
5. O-Phospho-L-homoserine => L-Threonine. O-Phospho-L-homoserine + H2O <=> L-Threonine + Orthophosphate (R01466, EC 4.2.3.1). Catalysed by threonine synthase: HLV38_03890.

[Further reactions]
* Glycine <=> L-Serine. 5,10-Methylenetetrahydrofolate + Glycine + H2O <=> Tetrahydrofolate + L-Serine (R00945, EC 2.1.2.1). Catalysed by glycine hydroxymethyltransferase: HLV38_04305.
* L-Serine => Pyruvate. L-Serine <=> Pyruvate + Ammonia (R00220, EC 4.3.1.17, 4.3.1.19). Catalysed by L-serine dehydratase: sdaAA (HLV38_01040); threonine dehydratase: HLV38_01365.
* L-Threonine <=> Glycine. L-Threonine <=> Glycine + Acetaldehyde (R00751, EC 4.1.2.48). Catalysed by threonine aldolase: HLV38_05630.
* Glycine <=> L-Allothreonine. L-Allothreonine <=> Glycine + Acetaldehyde (R06171, EC 4.1.2.48). Catalysed by threonine aldolase: HLV38_05630.
* L-Threonine => 2-Oxobutanoate. L-Threonine <=> 2-Oxobutanoate + Ammonia (R00996, EC 4.3.1.19). Catalysed by threonine dehydratase: HLV38_01365.
* 2-Phospho-D-glycerate <=> 3-Phospho-D-glycerate (R01518, EC 5.4.2.12). Catalysed by 2,3-bisphosphoglycerate-independent phosphoglycerate mutase: HLV38_02485.

Name of this pathway: Glycine, serine and threonine metabolism - Berryella wangjianweii
KEGG pathway bwa00260
Class: Metabolism > Amino acid metabolism
